MapMan bin: Lipid metabolism > lipid trafficking > endoplasmic reticulum-plasma membrane lipid transfer > lipid transfer protein (ORP3a)
Species: Cucumis sativus L.
Database: MapMan bin assignment (PLAZA 5.0)
Identifier: 5.8.1.1
Parent bin: Lipid metabolism > lipid trafficking > endoplasmic reticulum-plasma membrane lipid transfer

Genes assigned to this bin (1):
- CsaV3_1G034390
